Organism: Rhodopirellula bahusiensis. Proteins placed by automatic annotation (unreviewed entries).

Sub-pathway: formate from formaldehyde (H(4)MPT route)
Step 3 of 5: methenyltetrahydromethanopterin cyclohydrolase (EC 3.5.4.27). Genes: mch (CEE69_19120, A0A2G1W3T3)
  5,10-methenyl-5,6,7,8-tetrahydromethanopterin + H2O = N(5)-formyl-5,6,7,8-tetrahydromethanopterin + H(+) [RHEA:19053]
Step 4 of 5: formylmethanofuran--tetrahydromethanopterin N-formyltransferase (EC 2.3.1.101). Genes: fhcD (CEE69_25520, A0A2G1W0C3)
  N-formylmethanofuran + 5,6,7,8-tetrahydromethanopterin + H(+) = N(5)-formyl-5,6,7,8-tetrahydromethanopterin + methanofuran [RHEA:18061]

Pathway: formaldehyde degradation (one-carbon metabolism) in Rhodopirellula bahusiensis.
